# Quorum sensing - Methylocystis iwaonis
KEGG pathway miwa02024
Organism: Methylocystis iwaonis (Prokaryotes > Bacteria > Alphaproteobacteria > Methylocystis)
The steps and any description are KEGG's general ones. This genome's genes are matched to them by orthology.
Class: Cellular Processes > Cellular community - prokaryotes

Quorum sensing (QS) is a regulatory system that allows bacteria to share information about cell density and adjust gene expression accordingly. All QS bacteria produce and release chemical signal molecules called autoinducers (AIs) that increase in concentration as a function of cell density. The most commonly studied AIs belong to one of the following three categories: acylated homoserine lactones, also referred to as AI-1, used by Gram-negative bacteria; peptide signals, used by Gram-positive bacteria; and AI-2, used by both Gram-negative and Gram-positive bacteria. QS can be divided into at least 4 steps: production of AIs by the bacterial cell; release of AIs, either actively or passively, into the surrounding environment; recognition of AIs by specific receptors; and leading to changes in gene regulation once they exceed a threshold concentration. The processes controlled by QS include virulence, competence, conjugation, antibiotic production, motility, sporulation, and biofilm formation.

[Interactions and regulation (reference wiring, genes placed by orthology)]
- SS37A_15380 [crp] induces expression of SS37A_07540 [zur].

[Genes]
- hfq (SS37A_19950): RNA-binding protein Hfq [K03666]
- SS37A_17610: anthranilate synthase component I [K01657; EC 4.1.3.27]
- SS37A_17500: aminodeoxychorismate/anthranilate synthase component II [K01658; EC 4.1.3.27]
- SS37A_30480: phospho-2-dehydro-3-deoxyheptonate aldolase [K01626; EC 2.5.1.54]
- SS37A_00910: phenazine biosynthesis protein PhzF [K06998; EC 5.3.3.17]
- SS37A_30580: DNA-binding response regulator [K07667]
- SS37A_22690: enoyl-CoA hydratase [K13816]
- SS37A_31070: hypothetical protein [K20276]
- fadD (SS37A_04610): long-chain-fatty-acid--CoA ligase [K01897; EC 6.2.1.3]
- SS37A_15380: transcriptional regulator [K10914]
- SS37A_07540: transcriptional repressor [K09823]
- SS37A_13670: hypothetical protein [K01497; EC 3.5.4.25]
- ribD (SS37A_12530): riboflavin biosynthesis protein RibD [K11752; EC 3.5.4.26, 1.1.1.193]
- SS37A_00490: RND transporter [K18139]
- SS37A_04730: RND transporter [K18139]
- SS37A_37860: hypothetical protein [K18139]
- SS37A_39210: RND transporter [K18139]
- SS37A_17210: acyl-homoserine-lactone synthase [K22968; EC 2.3.1.184]
- SS37A_34830: ABC transporter substrate-binding protein [K02035]
- yidC (SS37A_29110): membrane protein insertase YidC [K03217]
- secD (SS37A_27370): protein translocase subunit SecD [K12257]
- secE (SS37A_06140): protein translocase subunit SecE [K03073]
- SS37A_32400: hypothetical protein [K03075]
- prlA (SS37A_33110): protein translocase subunit SecY [K03076]
- SS37A_27360: hypothetical protein [K03210]
- secA (SS37A_34300): protein translocase subunit SecA [K03070; EC 7.4.2.8]
- ftsY (SS37A_14900): signal recognition particle receptor FtsY [K03110]
- secB (SS37A_02030): protein-export protein SecB [K03071]
- SS37A_01440: hypothetical protein [K03106; EC 3.6.5.4]
- plcN (SS37A_28670): non-hemolytic phospholipase C [K01114; EC 3.1.4.3]
- SS37A_38620: P-type conjugative transfer protein VirB9 [K03204]
- SS37A_41030: P-type conjugative transfer protein VirB9 [K03204]
- SS37A_42030: P-type conjugative transfer protein VirB9 [K03204]
